Organism: Jannaschia aquimarina. Proteins placed by automatic annotation (unreviewed entries).

Sub-pathway: dinitrogen from nitrate
Step 2 of 4: nitrite reductase (NO-forming) (EC 1.7.2.1). Genes: nirK (jaqu_25370, A0A0D1D720)
  nitric oxide + Fe(III)-[cytochrome c] + H2O = Fe(II)-[cytochrome c] + nitrite + 2 H(+) [RHEA:15233]

Pathway: nitrate reduction (denitrification) (nitrogen metabolism) in Jannaschia aquimarina.
